Chorismate biosynthesis in Rhodocyclus tenuis

Class: Metabolic intermediate biosynthesis. Proteins placed by automatic annotation (unreviewed entries).

Sub-pathway: chorismate from D-erythrose 4-phosphate and phosphoenolpyruvate
Step 1 of 7: 3-deoxy-7-phosphoheptulonate synthase (EC 2.5.1.54). Genes: GGD90_001513 (A0A840FYF0), GGD90_002224 (A0A840GI30)
  D-erythrose 4-phosphate + phosphoenolpyruvate + H2O = 7-phospho-2-dehydro-3-deoxy-D-arabino-heptonate + phosphate [RHEA:14717]
Step 2 of 7: 3-dehydroquinate synthase (EC 4.2.3.4). Genes: aroB (GGD90_000320, A0A840G3S5)
  7-phospho-2-dehydro-3-deoxy-D-arabino-heptonate = 3-dehydroquinate + phosphate [RHEA:21968]
Step 3 of 7: 3-dehydroquinate dehydratase (EC 4.2.1.10). Genes: aroQ (GGD90_000646, A0A840GDH2)
  3-dehydroquinate = 3-dehydroshikimate + H2O [RHEA:21096]
Step 4 of 7: shikimate dehydrogenase (NADP(+)) (EC 1.1.1.25). Genes: aroE (GGD90_000700, A0A840G1N8)
  shikimate + NADP(+) = 3-dehydroshikimate + NADPH + H(+) [RHEA:17737]
Step 5 of 7: shikimate kinase (EC 2.7.1.71). Genes: aroK (GGD90_000321, A0A840GBI6)
  shikimate + ATP = 3-phosphoshikimate + ADP + H(+) [RHEA:13121]
Step 6 of 7: 3-phosphoshikimate 1-carboxyvinyltransferase (EC 2.5.1.19). Genes: aroA (GGD90_003367, A0A840GAR8)
  3-phosphoshikimate + phosphoenolpyruvate = 5-O-(1-carboxyvinyl)-3-phosphoshikimate + phosphate [RHEA:21256]
Step 7 of 7: chorismate synthase (EC 4.2.3.5). Genes: aroC (GGD90_002499, A0A840GBS1)
  5-O-(1-carboxyvinyl)-3-phosphoshikimate = chorismate + phosphate [RHEA:21020]
